Organism: Atractosteus spatula. Proteins placed by automatic annotation (unreviewed entries).

Sub-pathway: 5-aminolevulinate from glycine
Step 1 of 1: 5-aminolevulinate synthase (EC 2.3.1.37). Genes: Alas1_1 (GTO95_0000901, A0A8J7NNL6), Alas1_0 (GTO95_0011986, A0A8J7P5L9), Alas2 (GTO95_0009393, A0A8J7TH27)
  succinyl-CoA + glycine + H(+) = 5-aminolevulinate + CO2 + CoA [RHEA:12921]

Sub-pathway: coproporphyrinogen-III from 5-aminolevulinate
Step 1 of 4: porphobilinogen synthase (EC 4.2.1.24). Genes: Alad (GTO95_0018396, A0A8J7P4B7)
  2 5-aminolevulinate = porphobilinogen + 2 H2O + H(+) [RHEA:24064]
Step 2 of 4: hydroxymethylbilane synthase (EC 2.5.1.61). Genes: Hmbs (GTO95_0012944, A0A8J7NLP0)
  4 porphobilinogen + H2O = hydroxymethylbilane + 4 NH4(+) [RHEA:13185]
Step 3 of 4: uroporphyrinogen-III synthase (EC 4.2.1.75). Genes: Uros (GTO95_0017424, A0A8J7TIS9)
  hydroxymethylbilane = uroporphyrinogen III + H2O [RHEA:18965]
Step 4 of 4: uroporphyrinogen decarboxylase (EC 4.1.1.37). Genes: Urod (GTO95_0000422, A0A8J7TGR8)
  uroporphyrinogen III + 4 H(+) = coproporphyrinogen III + 4 CO2 [RHEA:19865]
  uroporphyrinogen I + 4 H(+) = coproporphyrinogen I + 4 CO2 [RHEA:31239]

Sub-pathway: protoporphyrinogen-IX from coproporphyrinogen-III (O2 route)
Step 1 of 1: coproporphyrinogen oxidase (EC 1.3.3.3). Genes: Cpox_0 (GTO95_0014192, A0A8J7NZR1)
  coproporphyrinogen III + O2 + 2 H(+) = protoporphyrinogen IX + 2 CO2 + 2 H2O [RHEA:18257]

Sub-pathway: protoporphyrin-IX from protoporphyrinogen-IX
Step 1 of 1: protoporphyrinogen oxidase (EC 1.3.3.4). Genes: Ppox (GTO95_0010099, A0A8J7PCU5)
  protoporphyrinogen IX + 3 O2 = protoporphyrin IX + 3 H2O2 [RHEA:25576]

Not placed at a step:
Other members. Genes: Cpox_3 (GTO95_0014195, A0A8J7NZW4), Cpox_2 (GTO95_0014194, A0A8J7P1J8), Cpox_1 (GTO95_0014193, A0A8J7P3E2)

Pathway: protoporphyrin-IX biosynthesis (porphyrin-containing compound metabolism) in Atractosteus spatula.
